Glutathione biosynthesis in Corallococcus sicarius

Class: Sulfur metabolism. Proteins placed by automatic annotation (unreviewed entries).

Sub-pathway: glutathione from L-cysteine and L-glutamate
Step 2 of 2: glutathione synthase (EC 6.3.2.3). Genes: gshB (D7X12_39475, A0A3A8MQ93)
  gamma-L-glutamyl-L-cysteine + glycine + ATP = glutathione + ADP + phosphate + H(+) [RHEA:13557]
